Path2Models BMID000000141967: Reactions with no subsystem
Organism: Aedes aegypti
18 reactions and 28 genes.

reaction | equation | compartment | EC | gene rule | PMID
R03157 | CoA + ATP + 3-hydroxypropanoate ⇌ 3-hydroxypropanoyl-CoA(4-) + ADP + phosphate | intracellular | 3.1.2.4, 6.2.1.- | AaeL_AAEL010008 | -
3'-Phosphoadenylylsulfate:chondroitin 4'-sulfotransferase | 3'-phosphoadenosine-5'-phosphosulfate + Chondroitin ⇌ Chondroitin 4-sulfate + adenosine 3',5'-bisphosphate | intracellular | 2.8.2.5 | AaeL_AAEL000716 | -
R08131 | cholesterol ⇌ cholesta-5,7-dien-3beta-ol | intracellular | - | AaeL_AAEL011203 | -
3-methyl-2-oxobutanoate:[dihydrolipoyllysine-residue (2-methylpropanoyl)transferase] lipoyllysine 2-oxidoreductase (decarboxylating, acceptor-2-methylpropanoylating) | H(+) + 3-methyl-2-oxobutanoate + Enzyme N6-(lipoyl)lysine ⇌ CO(2) + [Dihydrolipoyllysine-residue (2-methylpropanoyl)transferase] S-(2-methylpropanoyl)dihydrolipoyllysine | intracellular | 1.2.4.4 | AaeL_AAEL008366 | -
(S)-3-Methyl-2-oxopentanoate:[dihydrolipoyllysine-residue (2-methylpropanoyl)transferase] lipoyllysine 2-oxidoreductase (decarboxylating, acceptor-2-methylpropanoylating) | H(+) + (S)-3-methyl-2-oxovalerate + Enzyme N6-(lipoyl)lysine ⇌ CO(2) + [Dihydrolipoyllysine-residue (2-methylpropanoyl)transferase] S-(2-methylbutanoyl)dihydrolipoyllysine | intracellular | 1.2.4.4 | AaeL_AAEL008366 | -
4-methyl-2-oxopentanoate:[dihydrolipoyllysine-residue (2-methylpropanoyl)transferase] lipoyllysine 2-oxidoreductase (decarboxylating, acceptor-2-methylpropanoylating) | H(+) + 4-methyl-2-oxopentanoate + Enzyme N6-(lipoyl)lysine ⇌ CO(2) + [Dihydrolipoyllysine-residue (2-methylpropanoyl)transferase] S-(3-methylbutanoyl)dihydrolipoyllysine | intracellular | 1.2.4.4 | AaeL_AAEL008366 | -
pyruvate:NAD+ 2-oxidoreductase (CoA-acetylating) | CoA + pyruvate + NAD(+) ⇌ NADH(2-) + CO(2) + acetyl-CoA(4-) | intracellular | 1.2.1.-, 1.2.1.51, 1.2.4.1, 1.8.1.4, 2.3.1.12 | AaeL_AAEL004294 or AaeL_AAEL004338 or AaeL_AAEL005308 or AaeL_AAEL006928 or AaeL_AAEL013613 | -
Acetyl-CoA:carbon-dioxide ligase (ADP-forming) | acetyl-CoA(4-) + Carboxybiotin-carboxyl-carrier protein ⇌ malonyl-CoA(5-) + Holo-[carboxylase] | intracellular | 6.4.1.2 | AaeL_AAEL006307 | -
biotin-carboxyl-carrier-protein:carbon-dioxide ligase (ADP-forming) | ATP + bicarbonate + Holo-[carboxylase] ⇌ Carboxybiotin-carboxyl-carrier protein + ADP + phosphate | intracellular | 6.3.4.14 | AaeL_AAEL006307 | -
2-Oxoglutarate dehydrogenase complex | CoA + 2-oxoglutarate + NAD(+) ⇌ NADH(2-) + CO(2) + succinyl-CoA(5-) | intracellular | 1.2.1.52, 1.2.4.2, 1.8.1.4, 2.3.1.61 | AaeL_AAEL002764 or AaeL_AAEL006721 or AaeL_AAEL006928 | -
2-oxoglutarate:[dihydrolipoyllysine-residue succinyltransferase]-lipoyllysine 2-oxidoreductase (decarboxylating, acceptor-succinylating) | 2 H(+) + 2-oxoglutarate + Enzyme N6-(lipoyl)lysine ⇌ CO(2) + [Dihydrolipoyllysine-residue succinyltransferase] S-succinyldihydrolipoyllysine | intracellular | 1.2.4.2 | AaeL_AAEL002764 or AaeL_AAEL006721 or AaeL_AAEL006928 | -
Lactaldehyde:NAD+ 1-oxidoreductase | H(+) + NADH(2-) + methylglyoxal ⇌ lactaldehyde + NAD(+) | intracellular | 1.1.1.21 | AaeL_AAEL004088 or AaeL_AAEL004102 | -
Propane-1,2-diol:NAD+ 1-oxidoreductase | H(+) + lactaldehyde + NADPH ⇌ propane-1,2-diol + NADP(+) | intracellular | 1.1.1.21 | AaeL_AAEL004088 or AaeL_AAEL004102 | -
2-Propyn-1-al:NAD+ oxidoreductase | H2O + prop-2-ynal + NAD(+) ⇌ 2 H(+) + NADH(2-) + propynoate | intracellular | 1.2.1.3 | AaeL_AAEL009029 or AaeL_AAEL011756 or AaeL_AAEL014080 | -
citrate hydroxymutase | isocitrate(3-) ⇌ citrate | intracellular | 4.2.1.3 | AaeL_AAEL003734 or AaeL_AAEL008216 or AaeL_AAEL012897 | -
methanol:hydrogen-peroxide oxidoreductase | 2 H2O + formaldehyde ⇌ methanol + hydrogen peroxide | intracellular | 1.11.1.21, 1.11.1.6, 1.11.1.7 | AaeL_AAEL002309 or AaeL_AAEL009051 or AaeL_AAEL013407 | -
succinate:acceptor oxidoreductase | AH2 + fumarate(2-) ⇌ succinate(2-) + an oxidized electron acceptor | intracellular | 1.3.99.1 | AaeL_AAEL008871 or AaeL_AAEL010330 or AaeL_AAEL010519 or AaeL_AAEL010608 or AaeL_AAEL014505 | -
BIOMASS_REACTION | glycine + L-tyrosine zwitterion + L-aspartate(1-) + L-lysinium(1+) + L-threonine zwitterion + L-isoleucine zwitterion + L-leucine zwitterion + L-valine zwitterion + L-argininium(1+) + L-asparagine zwitterion + glutamate(1-) + L-glutamine zwitterion + L-proline + L-histidine zwitterion + L-alanine zwitterion + L-serine + L-cysteine zwitterion + L-methionine zwitterion + L-phenylalanine + L-tryptophan zwitterion + AMP + GMP(3-) + CMP + UMP(2-) + dAMP + dGMP(2-) + dCMP(2-) + dTMP + glycogen + ATP → ADP + phosphate + biomass | biomass | - | - | -

Genes: AaeL_AAEL006307, AaeL_AAEL004088, AaeL_AAEL004102, AaeL_AAEL010008, AaeL_AAEL009029, AaeL_AAEL011756, AaeL_AAEL014080, AaeL_AAEL000716, AaeL_AAEL011203, AaeL_AAEL008366, AaeL_AAEL003734, AaeL_AAEL008216, AaeL_AAEL012897, AaeL_AAEL002309, AaeL_AAEL009051, AaeL_AAEL013407, AaeL_AAEL004294, AaeL_AAEL004338, AaeL_AAEL005308, AaeL_AAEL006928, AaeL_AAEL013613, AaeL_AAEL002764, AaeL_AAEL006721, AaeL_AAEL008871, AaeL_AAEL010330, AaeL_AAEL010519, AaeL_AAEL010608, AaeL_AAEL014505